Organism: Lotus japonicus
Source: MapMan bin assignment (MapMan store resource 543)

Genes assigned to this bin (16):
lotjagi1g1v0001000, lotjagi1g1v0373900_lc, lotjagi1g1v0374000_lc, lotjagi1g1v0374200, lotjagi1g1v0374400_lc, lotjagi1g1v0376200, lotjagi1g1v0567700, lotjagi2g1v0353900, lotjagi3g1v0189800, lotjagi3g1v0189900, lotjagi3g1v0465600, lotjagi4g1v0065400, lotjagi4g1v0065500, lotjagi4g1v0134800, lotjagi6g1v0325800, lotjagi6g1v0325900

MapMan bin: Solute transport > channels > ligand-gated cation channel (GLR)
Identifier: 24.3.9
Parent bin: Solute transport > channels
